Phosphatidylglycerol biosynthesis in Candidatus Pelagibacter ubique HTCC1062

Class: Phospholipid metabolism. Proteins placed by automatic annotation (unreviewed entries).

Sub-pathway: phosphatidylglycerol from CDP-diacylglycerol
Step 2 of 2: phosphatidylglycerophosphatase (EC 3.1.3.27). Genes: pgpA (SAR11_0944, Q4FM32)
  a 1,2-diacyl-sn-glycero-3-phospho-(1'-sn-glycero-3'-phosphate) + H2O = a 1,2-diacyl-sn-glycero-3-phospho-(1'-sn-glycerol) + phosphate [RHEA:33751]
